Polypeptide chain elongation in Microbacterium pseudoresistens

Class: Protein biosynthesis. Proteins placed by automatic annotation (unreviewed entries).

Other members. Genes: efp (BKA02_002535, A0A7Y9JNM0)
